L-alanine degradation via transaminase pathway in Alternaria alternata

Class: Amino-acid degradation. Proteins placed by automatic annotation (unreviewed entries).

Other members. Genes: CC77DRAFT_939218 (A0A177DGV9)
